Organism: Homo sapiens
Evidence: text mining, prediction, high-throughput screens or automatic expansion of pathway diagrams; not curated as such by hand

Text-mined or predicted regulation:
1. AR (Androgen receptor) induces transcription of [this gene product] [TFactS, DoRothEA confidence D; PMID 17553165]
2. Transcription factors without a cited paper, each regulates transcription of [this gene product]: CTCF, EGR1, ESR1, HNF4A, MITF, SOX2, STAT1, TFAP2C, ZNF263 [PAZAR, DoRothEA confidence D]; EBF1, TCF12 [ENCODE-proximal]; FOS [HOCOMOCO, PAZAR, DoRothEA confidence C]; RELB [HOCOMOCO, ReMap, DoRothEA confidence C]

Target: TRPV3
Identifier: Q8NET8
Protein name: Transient receptor potential cation channel subfamily V member 3